EMBL GEMs Aquiflexum balticum DSM 16537: Glycine, serine, alanine, and threonine metabolism
Organism: Aquiflexum balticum DSM 16537
3 reactions and 2 genes.
The model file names no subsystems; reactions are grouped by the subsystem or pathway that their identifiers have in BiGG, VMH, KEGG or MetaCyc, so a group may be only a fragment of its pathway.

- L-2-Amino-3-oxobutanoate + CoA => Acetyl-CoA + Glycine in the cytosol. Glycine C acetyltransferase  irreversible (EC 2.3.1.37), encoded by WP_084123286.1.
- L-Allo-threonine => Acetaldehyde + Glycine in the cytosol. L-allo-Threonine Aldolase (EC 4.1.2.5), encoded by WP_084118838.1.
- L-Threonine => Acetaldehyde + Glycine in the cytosol. Threonine aldolase (EC 4.1.2.5), encoded by WP_084118838.1.

Genes: WP_084123286.1, WP_084118838.1